# Ubiquinone and other terpenoid-quinone biosynthesis - Streptomyces tubbatahanensis
KEGG pathway stub00130
Organism: Streptomyces tubbatahanensis (Prokaryotes > Bacteria > Actinomycetota > Streptomyces)
Genes are placed on KEGG's reference pathway by orthology. The organism may not use every step.
Class: Metabolism > Metabolism of cofactors and vitamins

Menaquinone biosynthesis, futalosine pathway (module M00930, complete in this genome):
Step 1: Chorismate => 3-[(1-Carboxyvinyl)oxy]benzoate. Chorismate <=> 3-[(1-Carboxyvinyl)oxy]benzoate + H2O (R10666, EC 4.2.1.151). Catalysed by chorismate dehydratase: MMF93_19250.
Step 2: 3-[(1-Carboxyvinyl)oxy]benzoate => 6-Amino-6-deoxyfutalosine. S-Adenosyl-L-methionine + 3-[(1-Carboxyvinyl)oxy]benzoate + H2O <=> 6-Amino-6-deoxyfutalosine + L-Methionine + HCO3- (R10667, EC 2.5.1.120). Catalysed by aminodeoxyfutalosine synthase: MMF93_19065.
Step 3: 6-Amino-6-deoxyfutalosine => Futalosine. 6-Amino-6-deoxyfutalosine + H2O <=> Futalosine + Ammonia (R10695, EC 3.5.4.40). Catalysed by aminodeoxyfutalosine deaminase: MMF93_24645.
Step 4: Futalosine => Dehypoxanthine futalosine. Futalosine + H2O <=> Dehypoxanthine futalosine + Hypoxanthine (R08587, EC 3.2.2.26). Catalysed by futalosine hydrolase: MMF93_14755.
Step 5: Dehypoxanthine futalosine => Cyclic dehypoxanthine futalosine. Dehypoxanthine futalosine + S-Adenosyl-L-methionine <=> Cyclic dehypoxanthine futalosine + 5'-Deoxyadenosine + L-Methionine (R08588, EC 1.21.98.1). Catalysed by cyclic dehypoxanthinyl futalosine synthase: mqnC (MMF93_19260).
Step 6: Cyclic dehypoxanthine futalosine => 1,4-Dihydroxy-6-naphthoate. Cyclic dehypoxanthine futalosine <=> 1,4-Dihydroxy-6-naphthoate + Glycerone (R08589, EC 4.1.99.29). Catalysed by 5,8-dihydroxy-2-naphthoate synthase: MMF93_14760.

Further reactions:
  Chorismate <=> Isochorismate (R01717, EC 5.4.4.2). Catalysed by isochorismate synthase: MMF93_02525.
  4-Hydroxybenzoate + all-trans-Polyprenyl diphosphate => 4-Hydroxy-3-polyprenylbenzoate. all-trans-Polyprenyl diphosphate + 4-Hydroxybenzoate <=> 4-Hydroxy-3-polyprenylbenzoate + Diphosphate (R05000, EC 2.5.1.39). Catalysed by 4-hydroxybenzoate polyprenyltransferase: MMF93_18995.
  2-Methoxy-6-all-trans-polyprenyl-1,4-benzoquinol => 5-Methoxy-2-methyl-3-(all-trans-polyprenyl)benzene-1,4-diol. S-Adenosyl-L-methionine + 2-Methoxy-6-all-trans-polyprenyl-1,4-benzoquinol <=> S-Adenosyl-L-homocysteine + 5-Methoxy-2-methyl-3-(all-trans-polyprenyl)benzene-1,4-diol (R09737, EC 2.1.1.201). Catalysed by demethylmenaquinone methyltransferase / 2-methoxy-6-polyprenyl-1,4-benzoquinol methylase: MMF93_31545, MMF93_19265.
  Demethylmenaquinol => Menaquinol. Demethylmenaquinol + S-Adenosyl-L-methionine <=> Menaquinol + S-Adenosyl-L-homocysteine (R09736, EC 2.1.1.163). Catalysed by demethylmenaquinone methyltransferase / 2-methoxy-6-polyprenyl-1,4-benzoquinol methylase: MMF93_31545, MMF93_19265.
  4-Hydroxy-3-polyprenylbenzoate => 2-Polyprenylphenol. 2-Polyprenylphenol + CO2 <=> 4-Hydroxy-3-polyprenylbenzoate (R04985, EC 4.1.1.98). Catalysed by 4-hydroxy-3-polyprenylbenzoate decarboxylase: MMF93_18990; flavin prenyltransferase: MMF93_19055.
  Phylloquinone => Phylloquinol. Phylloquinone + NADH + H+ <=> Phylloquinol + NAD+ (R03816, EC 1.6.5.2). Catalysed by NAD(P)H dehydrogenase (quinone): MMF93_14415; NAD(P)H dehydrogenase (quinone): wrbA (MMF93_31060), wrbA (MMF93_32315).
  Menaquinone => Menaquinol. Menaquinone + H+ + NADH <=> Menaquinol + NAD+ (R02964, EC 1.6.5.2). Catalysed by NAD(P)H dehydrogenase (quinone): MMF93_14415; NAD(P)H dehydrogenase (quinone): wrbA.
  3-(4-Hydroxyphenyl)pyruvate => Homogentisate. 3-(4-Hydroxyphenyl)pyruvate + Oxygen <=> Homogentisate + CO2 (R02521, EC 1.13.11.27). Catalysed by 4-hydroxyphenylpyruvate dioxygenase: hppD (MMF93_31550), hppD (MMF93_12555).
  2-Polyprenyl-6-methoxy-1,4-benzoquinone + S-Adenosyl-L-methionine <=> 2-Polyprenyl-3-methyl-6-methoxy-1,4-benzoquinone + S-Adenosyl-L-homocysteine (R08774). Catalysed by demethylmenaquinone methyltransferase / 2-methoxy-6-polyprenyl-1,4-benzoquinol methylase: MMF93_31545, MMF93_19265.

Modules complete in this genome:
  Menaquinone biosynthesis, futalosine pathway (M00930)
